Protein homeostasis > ubiquitin-proteasome system > membrane-associated protein degradation > ER-associated protein degradation (ERAD) > HRD1 E3 ubiquitin ligase complex > substrate recruitment component OS9
Panicum hallii, MapMan bin assignment (PLAZA 5.0)

Identifier: 19.2.4.2.1.4
Parent bin: Protein homeostasis > ubiquitin-proteasome system > membrane-associated protein degradation > ER-associated protein degradation (ERAD) > HRD1 E3 ubiquitin ligase complex

Genes assigned to this bin (1):
- Pahal.4G069100
